A KEGG organism pathway
Organism: Mycobacterium gallinarum (Prokaryotes > Bacteria > Actinomycetota > Mycobacterium)
The steps and any description are KEGG's general ones. This genome's genes are matched to them by orthology.

Reactions:
* 1,2-Dichloroethane => 2-Chloroethanol. 1,2-Dichloroethane + H2O <=> 2-Chloroethanol + Hydrochloric acid (R05284, EC 3.8.1.5). Catalysed by haloalkane dehalogenase: dhaA (MGALJ_15560), dhmA2 (MGALJ_17260), dhmA1 (MGALJ_26750).
* Chloroacetaldehyde => Chloroacetic acid. Chloroacetaldehyde + NAD+ + H2O <=> Chloroacetic acid + NADH + H+ (R05286, EC 1.2.1.3). Catalysed by aldehyde dehydrogenase (NAD+): MGALJ_02600, aldA_1 (MGALJ_02980), aldA_2 (MGALJ_03530), MGALJ_06480, MGALJ_06990, MGALJ_17880, dhaS (MGALJ_22400), MGALJ_25260, MGALJ_30140, MGALJ_30710, MGALJ_32070, MGALJ_32730, MGALJ_34780, MGALJ_37060, MGALJ_46110, MGALJ_47250, MGALJ_59900.
* Chloroacetic acid => Glycolate. Chloroacetic acid + H2O <=> Glycolate + Hydrochloric acid (R05287, EC 3.8.1.2). Catalysed by 2-haloacid dehalogenase: dehII (MGALJ_12370), MGALJ_46140.
* trans-1,3-Dichloropropene => trans-3-Chloro-2-propene-1-ol. trans-1,3-Dichloropropene + H2O <=> trans-3-Chloro-2-propene-1-ol + Hydrochloric acid (R05367, EC 3.8.1.5). Catalysed by haloalkane dehalogenase: dhaA, dhmA2, dhmA1.
* trans-3-Chloro-2-propene-1-ol => trans-3-Chloroallyl aldehyde. trans-3-Chloro-2-propene-1-ol + NAD+ <=> trans-3-Chloroallyl aldehyde + NADH + H+ (R05233, EC 1.1.1.1). Catalysed by alcohol dehydrogenase: MGALJ_13480; S-(hydroxymethyl)glutathione dehydrogenase / alcohol dehydrogenase: MGALJ_37130, MGALJ_46630; alcohol dehydrogenase, propanol-preferring: adhA (MGALJ_16980), MGALJ_39720, MGALJ_48960, MGALJ_56500.
* trans-3-Chloroallyl aldehyde => trans-3-Chloroacrylic acid. trans-3-Chloroallyl aldehyde + H2O <=> trans-3-Chloroacrylic acid + 2 H+ (R05237, EC 1.2.1.3). Catalysed by aldehyde dehydrogenase (NAD+): MGALJ_02600, aldA_1, aldA_2, MGALJ_06480, MGALJ_06990, MGALJ_17880, dhaS, MGALJ_25260, MGALJ_30140, MGALJ_30710, MGALJ_32070, MGALJ_32730, MGALJ_34780, MGALJ_37060, MGALJ_46110, MGALJ_47250, MGALJ_59900.
* cis-1,3-Dichloropropene => cis-3-Chloro-2-propene-1-ol. cis-1,3-Dichloropropene + H2O <=> cis-3-Chloro-2-propene-1-ol + Hydrochloric acid (R05368, EC 3.8.1.5). Catalysed by haloalkane dehalogenase: dhaA, dhmA2, dhmA1.
* cis-3-Chloro-2-propene-1-ol => cis-3-Chloroallyl aldehyde. cis-3-Chloro-2-propene-1-ol + NAD+ <=> cis-3-Chloroallyl aldehyde + NADH + H+ (R05234, EC 1.1.1.1). Catalysed by alcohol dehydrogenase: MGALJ_13480; S-(hydroxymethyl)glutathione dehydrogenase / alcohol dehydrogenase: MGALJ_37130, MGALJ_46630; alcohol dehydrogenase, propanol-preferring: adhA, MGALJ_39720, MGALJ_48960, MGALJ_56500.
* cis-3-Chloroallyl aldehyde => cis-3-Chloroacrylic acid. cis-3-Chloroallyl aldehyde + H2O <=> cis-3-Chloroacrylic acid + 2 H+ (R05238, EC 1.2.1.3). Catalysed by aldehyde dehydrogenase (NAD+): MGALJ_02600, aldA_1, aldA_2, MGALJ_06480, MGALJ_06990, MGALJ_17880, dhaS, MGALJ_25260, MGALJ_30140, MGALJ_30710, MGALJ_32070, MGALJ_32730, MGALJ_34780, MGALJ_37060, MGALJ_46110, MGALJ_47250, MGALJ_59900.

The pathway described above: Chloroalkane and chloroalkene degradation - Mycobacterium gallinarum
KEGG pathway mgau00625
Class: Metabolism > Xenobiotics biodegradation and metabolism
